One subsystem of EMBL GEMs Pricia antarctica DSM 23421, a genome-scale metabolic model of Pricia antarctica DSM 23421: 117 reactions and 44 genes.
The model file names no subsystems; reactions are grouped by the subsystem or pathway that their identifiers have in BiGG, VMH, KEGG or MetaCyc, so a group may be only a fragment of its pathway.

1. 3-oxoacyl-[acyl-carrier-protein] reductase (n-C4:0), EC 1.1.1.100
   Acetoacetyl-ACP + H+ + NADPH ⇌ (3R)-3-Hydroxyacyl-[acyl-carrier protein] + NADP+  (cytosol)
   Genes: WP_091864587.1 or WP_091865194.1 or WP_091865426.1 or WP_091865582.1 or WP_091867784.1 or WP_091870215.1 or WP_091870707.1

2. 3-hydroxyacyl-[acyl-carrier-protein] dehydratase (n-C4:0), EC 4.2.1.58
   (3R)-3-Hydroxyacyl-[acyl-carrier protein] → But-2-enoyl-[acyl-carrier protein] + H2O  (cytosol)
   Genes: WP_091867885.1

3. Enoyl-[acyl-carrier-protein] reductase (NADH) (n-C4:0), EC 2.3.1.-
   But-2-enoyl-[acyl-carrier protein] + H+ + NADH → Butyryl-ACP (n-C4:0ACP) + NAD+  (cytosol)
   Genes: WP_091867568.1 or WP_091868715.1

4. 3-oxoacyl-[acyl-carrier-protein] synthase (n-C6:0), EC 2.3.1.86
   Butyryl-ACP (n-C4:0ACP) + H+ + Malonyl-[acyl-carrier protein] → 3-Oxohexanoyl-[acyl-carrier protein] + Acyl carrier protein + CO2  (cytosol)
   Genes: WP_091864883.1 or WP_091864909.1 or WP_091872674.1 or WP_091872711.1

5. 3-oxoacyl-[acyl-carrier-protein] reductase (n-C6:0), EC 2.3.1.86
   3-Oxohexanoyl-[acyl-carrier protein] + H+ + NADPH ⇌ (R)-3-Hydroxyhexanoyl-[acyl-carrier protein] + NADP+  (cytosol)
   Genes: WP_091864587.1 or WP_091865194.1 or WP_091865426.1 or WP_091865582.1 or WP_091867784.1 or WP_091870215.1 or WP_091870707.1

6. 3-hydroxyacyl-[acyl-carrier-protein] dehydratase (n-C6:0), EC 4.2.1.59
   (R)-3-Hydroxyhexanoyl-[acyl-carrier protein] → H2O + Trans-Hex-2-enoyl-[acyl-carrier protein]  (cytosol)
   Genes: WP_091867885.1

7. Enoyl-[acyl-carrier-protein] reductase (NADH) (n-C6:0), EC 2.3.1.-
   H+ + NADH + Trans-Hex-2-enoyl-[acyl-carrier protein] → Hexanoyl-ACP (n-C6:0ACP) + NAD+  (cytosol)
   Genes: WP_091867568.1 or WP_091868715.1

8. 3-oxoacyl-[acyl-carrier-protein] synthase (n-C8:0), EC 2.3.1.86
   H+ + Hexanoyl-ACP (n-C6:0ACP) + Malonyl-[acyl-carrier protein] → 3-Oxooctanoyl-[acyl-carrier protein] + Acyl carrier protein + CO2  (cytosol)
   Genes: WP_091864883.1 or WP_091864909.1 or WP_091872674.1 or WP_091872711.1

9. 3-oxoacyl-[acyl-carrier-protein] reductase (n-C8:0), EC 2.3.1.86
   3-Oxooctanoyl-[acyl-carrier protein] + H+ + NADPH ⇌ (R)-3-Hydroxyoctanoyl-[acyl-carrier protein] + NADP+  (cytosol)
   Genes: WP_091864587.1 or WP_091865194.1 or WP_091865426.1 or WP_091865582.1 or WP_091867784.1 or WP_091870215.1 or WP_091870707.1

10. 3-hydroxyacyl-[acyl-carrier-protein] dehydratase (n-C8:0), EC 4.2.1.59
   (R)-3-Hydroxyoctanoyl-[acyl-carrier protein] → H2O + Trans-Oct-2-enoyl-[acyl-carrier protein]  (cytosol)
   Genes: WP_091867885.1

11. Enoyl-[acyl-carrier-protein] reductase (NADH) (n-C8:0), EC 2.3.1.-
   H+ + NADH + Trans-Oct-2-enoyl-[acyl-carrier protein] → NAD+ + Octanoyl-ACP (n-C8:0ACP)  (cytosol)
   Genes: WP_091867568.1 or WP_091868715.1

12. 3-oxoacyl-[acyl-carrier-protein] synthase (n-C10:0), EC 2.3.1.86
   H+ + Malonyl-[acyl-carrier protein] + Octanoyl-ACP (n-C8:0ACP) → 3-Oxodecanoyl-[acyl-carrier protein] + Acyl carrier protein + CO2  (cytosol)
   Genes: WP_091864883.1 or WP_091864909.1 or WP_091872674.1 or WP_091872711.1

13. 3-oxoacyl-[acyl-carrier-protein] reductase (n-C10:0), EC 2.3.1.86
   3-Oxodecanoyl-[acyl-carrier protein] + H+ + NADPH ⇌ (R)-3-Hydroxydecanoyl-[acyl-carrier protein] + NADP+  (cytosol)
   Genes: WP_091864587.1 or WP_091865194.1 or WP_091865426.1 or WP_091865582.1 or WP_091867784.1 or WP_091870215.1 or WP_091870707.1

14. 3-hydroxyacyl-[acyl-carrier-protein] dehydratase (n-C10:0), EC 4.2.1.59
   (R)-3-Hydroxydecanoyl-[acyl-carrier protein] → H2O + Trans-Dec-2-enoyl-[acyl-carrier protein]  (cytosol)
   Genes: WP_091867885.1

15. Enoyl-[acyl-carrier-protein] reductase (NADH) (n-C10:0), EC 2.3.1.-
   H+ + NADH + Trans-Dec-2-enoyl-[acyl-carrier protein] → Decanoyl-ACP (n-C10:0ACP) + NAD+  (cytosol)
   Genes: WP_091867568.1 or WP_091868715.1

16. 3-oxoacyl-[acyl-carrier-protein] synthase (n-C12:0), EC 2.3.1.86
   Decanoyl-ACP (n-C10:0ACP) + H+ + Malonyl-[acyl-carrier protein] → 3-Oxododecanoyl-[acyl-carrier protein] + Acyl carrier protein + CO2  (cytosol)
   Genes: WP_091864883.1 or WP_091864909.1 or WP_091872674.1 or WP_091872711.1

17. 3-oxoacyl-[acyl-carrier-protein] reductase (n-C12:0), EC 2.3.1.86
   3-Oxododecanoyl-[acyl-carrier protein] + H+ + NADPH ⇌ (R)-3-Hydroxydodecanoyl-[acyl-carrier protein] + NADP+  (cytosol)
   Genes: WP_091864587.1 or WP_091865194.1 or WP_091865426.1 or WP_091865582.1 or WP_091867784.1 or WP_091870215.1 or WP_091870707.1

18. 3-hydroxyacyl-[acyl-carrier-protein] dehydratase (n-C12:0), EC 4.2.1.59
   (R)-3-Hydroxydodecanoyl-[acyl-carrier protein] → H2O + Trans-Dodec-2-enoyl-[acyl-carrier protein]  (cytosol)
   Genes: WP_091867885.1

19. Enoyl-[acyl-carrier-protein] reductase (NADH) (n-C12:0), EC 2.3.1.-
   H+ + NADH + Trans-Dodec-2-enoyl-[acyl-carrier protein] → Dodecanoyl-ACP (n-C12:0ACP) + NAD+  (cytosol)
   Genes: WP_091867568.1 or WP_091868715.1

20. 3-oxoacyl-[acyl-carrier-protein] synthase (n-C14:0), EC 2.3.1.86
   Dodecanoyl-ACP (n-C12:0ACP) + H+ + Malonyl-[acyl-carrier protein] → 3-Oxotetradecanoyl-[acyl-carrier protein] + Acyl carrier protein + CO2  (cytosol)
   Genes: WP_091864883.1 or WP_091864909.1 or WP_091872674.1 or WP_091872711.1

21. 3-oxoacyl-[acyl-carrier-protein] reductase (n-C14:0), EC 2.3.1.86
   3-Oxotetradecanoyl-[acyl-carrier protein] + H+ + NADPH ⇌ (R)-3-Hydroxytetradecanoyl-[acyl-carrier protein] + NADP+  (cytosol)
   Genes: WP_091864587.1 or WP_091865194.1 or WP_091865426.1 or WP_091865582.1 or WP_091867784.1 or WP_091870215.1 or WP_091870707.1

22. 3-hydroxyacyl-[acyl-carrier-protein] dehydratase (n-C14:0), EC 4.2.1.59
   (R)-3-Hydroxytetradecanoyl-[acyl-carrier protein] → H2O + Trans-Tetradec-2-enoyl-[acyl-carrier protein]  (cytosol)
   Genes: WP_091867885.1

23. Enoyl-[acyl-carrier-protein] reductase (NADH) (n-C14:0), EC 2.3.1.-
   H+ + NADH + Trans-Tetradec-2-enoyl-[acyl-carrier protein] → Myristoyl-ACP (n-C14:0ACP) + NAD+  (cytosol)
   Genes: WP_091867568.1 or WP_091868715.1

24. 3-oxoacyl-[acyl-carrier-protein] synthase (n-C16:0), EC 2.3.1.86
   H+ + Malonyl-[acyl-carrier protein] + Myristoyl-ACP (n-C14:0ACP) → 3-Oxohexadecanoyl-[acyl-carrier protein] + Acyl carrier protein + CO2  (cytosol)
   Genes: WP_091864883.1 or WP_091864909.1 or WP_091872674.1 or WP_091872711.1

25. 3-oxoacyl-[acyl-carrier-protein] reductase (n-C16:0), EC 2.3.1.86
   3-Oxohexadecanoyl-[acyl-carrier protein] + H+ + NADPH ⇌ R-3-hydroxypalmitoyl-[acyl-carrier protein] + NADP+  (cytosol)
   Genes: WP_091864587.1 or WP_091865194.1 or WP_091865426.1 or WP_091865582.1 or WP_091867784.1 or WP_091870215.1 or WP_091870707.1

26. 3-hydroxyacyl-[acyl-carrier-protein] dehydratase (n-C16:0), EC 4.2.1.59
   R-3-hydroxypalmitoyl-[acyl-carrier protein] → H2O + Trans-Hexadec-2-enoyl-[acyl-carrier protein]  (cytosol)
   Genes: WP_091867885.1

27. Enoyl-[acyl-carrier-protein] reductase (NADH) (n-C16:0), EC 1.3.1.9
   H+ + NADH + Trans-Hexadec-2-enoyl-[acyl-carrier protein] → NAD+ + Palmitoyl-ACP (n-C16:0ACP)  (cytosol)
   Genes: WP_091867568.1 or WP_091868715.1

28. 3-oxoacyl-[acyl-carrier-protein] synthase (n-C18:0), EC 2.3.1.41
   H+ + Malonyl-[acyl-carrier protein] + Palmitoyl-ACP (n-C16:0ACP) → 3-Oxooctadecanoyl-[acyl-carrier protein] + Acyl carrier protein + CO2  (cytosol)
   Genes: WP_091864883.1 or WP_091864909.1 or WP_091872674.1 or WP_091872711.1

29. 3-oxoacyl-[acyl-carrier-protein] reductase (n-C18:0), EC 1.1.1.100
   3-Oxooctadecanoyl-[acyl-carrier protein] + H+ + NADPH ⇌ (R)-3-Hydroxyoctadecanoyl-[acyl-carrier protein] + NADP+  (cytosol)
   Genes: WP_091864587.1 or WP_091865194.1 or WP_091865426.1 or WP_091865582.1 or WP_091867784.1 or WP_091870215.1 or WP_091870707.1

30. 3-hydroxyacyl-[acyl-carrier-protein] dehydratase (n-C18:0), EC 4.2.1.61
   (R)-3-Hydroxyoctadecanoyl-[acyl-carrier protein] → H2O + Trans-octadec-2-enoyl-[acyl-carrier protein]  (cytosol)
   Genes: WP_091867885.1

31. Enoyl-[acyl-carrier-protein] reductase (NADH) (n-C18:0), EC 1.3.1.9
   H+ + NADH + Trans-octadec-2-enoyl-[acyl-carrier protein] → NAD+ + Octadecanoyl-ACP (n-C18:0ACP)  (cytosol)
   Genes: WP_091867568.1 or WP_091868715.1

32. Enoyl-[acyl-carrier-protein] reductase (NADPH) (n-C18:0), EC 1.3.1.10
   H+ + NADPH + Trans-octadec-2-enoyl-[acyl-carrier protein] → NADP+ + Octadecanoyl-ACP (n-C18:0ACP)  (cytosol)
   Genes: WP_091867568.1

33. Acyl-[acyl-carrier-protein] synthetase (n-C14:0), EC 6.2.1.20
   Acyl carrier protein + ATP + Tetradecanoate (n-C14:0) → AMP + Myristoyl-ACP (n-C14:0ACP) + Diphosphate  (cytosol)
   Genes: WP_091872205.1

34. Fatty-acyl-ACP hydrolase, EC 3.1.2.14
   H2O + Myristoyl-ACP (n-C14:0ACP) → Acyl carrier protein + H+ + Tetradecanoate (n-C14:0)  (cytosol)
   Genes: WP_091867712.1

35. Acyl-[acyl-carrier-protein] synthetase  (n-C14:1), EC 6.2.1.20
   Acyl carrier protein + ATP + Tetradecenoate (n-C14:1) → AMP + Diphosphate + Cis-tetradec-7-enoyl-[acyl-carrier protein] (n-C14:1)  (cytosol)
   Genes: WP_091872205.1

36. 3-oxoacyl-[acyl-carrier-protein] synthase (n-C16:1), EC 2.3.1.41
   H+ + Malonyl-[acyl-carrier protein] + Cis-tetradec-7-enoyl-[acyl-carrier protein] (n-C14:1) → 3-oxo-cis-palm-9-eoyl-[acyl-carrier protein] + Acyl carrier protein + CO2  (cytosol)
   Genes: WP_091864883.1 or WP_091864909.1 or WP_091872674.1 or WP_091872711.1

37. 3-oxoacyl-[acyl-carrier-protein] reductase (n-C16:1), EC 1.1.1.100
   3-oxo-cis-palm-9-eoyl-[acyl-carrier protein] + H+ + NADPH → (R)-3-hydroxy-cis-palm-9-eoyl-[acyl-carrier protein] + NADP+  (cytosol)
   Genes: WP_091864587.1 or WP_091865194.1 or WP_091865426.1 or WP_091865582.1 or WP_091867784.1 or WP_091870215.1 or WP_091870707.1

38. 3-hydroxyacyl-[acyl-carrier-protein] dehydratase (n-C16:1), EC 4.2.1.61
   (R)-3-hydroxy-cis-palm-9-eoyl-[acyl-carrier protein] → H2O + Trans-3-cis-9-palmitoleoyl-[acyl-carrier protein]  (cytosol)
   Genes: WP_091867885.1

39. Enoyl-[acyl-carrier-protein] reductase (NADH) (n-C16:1), EC 1.3.1.9
   H+ + NADH + Trans-3-cis-9-palmitoleoyl-[acyl-carrier protein] → Cis-hexadec-9-enoyl-[acyl-carrier protein] (n-C16:1) + NAD+  (cytosol)
   Genes: WP_091867568.1 or WP_091868715.1

40. 3-oxoacyl-[acyl-carrier-protein] synthase (n-C18:1), EC 2.3.1.179
   H+ + Cis-hexadec-9-enoyl-[acyl-carrier protein] (n-C16:1) + Malonyl-[acyl-carrier protein] → 3-oxo-cis-vacc-11-enoyl-[acyl-carrier protein] + Acyl carrier protein + CO2  (cytosol)
   Genes: WP_091864883.1 or WP_091864909.1 or WP_091872674.1 or WP_091872711.1

41. 3-oxoacyl-[acyl-carrier-protein] reductase (n-C18:1), EC 1.1.1.100
   3-oxo-cis-vacc-11-enoyl-[acyl-carrier protein] + H+ + NADPH → (R)-3-hydroxy-cis-vacc-11-enoyl-[acyl-carrier protein] + NADP+  (cytosol)
   Genes: WP_091864587.1 or WP_091865194.1 or WP_091865426.1 or WP_091865582.1 or WP_091867784.1 or WP_091870215.1 or WP_091870707.1

42. 3-hydroxyacyl-[acyl-carrier-protein] dehydratase (n-C18:1), EC 4.2.1.61
   (R)-3-hydroxy-cis-vacc-11-enoyl-[acyl-carrier protein] → H2O + Trans-3-cis-11-vacceoyl-[acyl-carrier protein]  (cytosol)
   Genes: WP_091867885.1

43. Enoyl-[acyl-carrier-protein] reductase (NADH) (n-C18:1), EC 1.3.1.9
   H+ + NADH + Trans-3-cis-11-vacceoyl-[acyl-carrier protein] → NAD+ + Cis-octadec-11-enoyl-[acyl-carrier protein] (n-C18:1)  (cytosol)
   Genes: WP_091867568.1 or WP_091868715.1

44. Enoyl-[acyl-carrier-protein] reductase (NADPH) (n-C18:1), EC 1.3.1.10
   H+ + NADPH + Trans-3-cis-11-vacceoyl-[acyl-carrier protein] → NADP+ + Cis-octadec-11-enoyl-[acyl-carrier protein] (n-C18:1)  (cytosol)
   Genes: WP_091867568.1

45. Acyl-[acyl-carrier-protein] synthetase  (n-C16:0), EC 6.2.1.20
   Acyl carrier protein + ATP + Hexadecanoate (n-C16:0) → AMP + Palmitoyl-ACP (n-C16:0ACP) + Diphosphate  (cytosol)
   Genes: WP_091872205.1

46. Fatty-acyl-ACP hydrolase, EC 3.1.2.14
   H2O + Palmitoyl-ACP (n-C16:0ACP) → Acyl carrier protein + H+ + Hexadecanoate (n-C16:0)  (cytosol)
   Genes: WP_091867712.1

47. Acyl-[acyl-carrier-protein] synthetase  (n-C16:1)
   Acyl carrier protein + ATP + Hexadecenoate (n-C16:1) → AMP + Cis-hexadec-9-enoyl-[acyl-carrier protein] (n-C16:1) + Diphosphate  (cytosol)
   Genes: WP_091872205.1

48. Fatty-acyl-ACP hydrolase, EC 3.1.2.14
   H2O + Cis-hexadec-9-enoyl-[acyl-carrier protein] (n-C16:1) → Acyl carrier protein + H+ + Hexadecenoate (n-C16:1)  (cytosol)
   Genes: WP_091867712.1

49. Acyl-[acyl-carrier-protein] synthetase  (n-C18:1)
   Acyl carrier protein + ATP + Octadecenoate (n-C18:1) → AMP + Cis-octadec-11-enoyl-[acyl-carrier protein] (n-C18:1) + Diphosphate  (cytosol)
   Genes: WP_091872205.1

50. Acyl-[acyl-carrier-protein] synthetase  (n-C18:0), EC 6.2.1.20
   Acyl carrier protein + ATP + Octadecanoate (n-C18:0) → AMP + Octadecanoyl-ACP (n-C18:0ACP) + Diphosphate  (cytosol)
   Genes: WP_091872205.1

51. Acyl-[acyl-carrier-protein] synthetase  (n-C12:0), EC 6.2.1.
   Acyl carrier protein + ATP + Dodecanoate (n-C12:0) → AMP + Dodecanoyl-ACP (n-C12:0ACP) + Diphosphate  (cytosol)
   Genes: WP_091872205.1

52. Fatty-acyl-ACP hydrolase, EC 3.1.2.21
   Dodecanoyl-ACP (n-C12:0ACP) + H2O → Acyl carrier protein + Dodecanoate (n-C12:0) + H+  (cytosol)
   Genes: WP_091867712.1

53. Acyl-[acyl-carrier-protein] synthetase  (n-C10:0), EC 6.2.1.20
   Acyl carrier protein + ATP + Decanoate (n-C10:0) → AMP + Decanoyl-ACP (n-C10:0ACP) + Diphosphate  (cytosol)
   Genes: WP_091872205.1

54. Fatty-acyl-ACP hydrolase, EC 3.1.2.21
   Decanoyl-ACP (n-C10:0ACP) + H2O → Acyl carrier protein + Decanoate (n-C10:0) + H+  (cytosol)
   Genes: WP_091867712.1

55. Acyl-[acyl-carrier-protein] synthetase  (n-C8:0), EC 6.2.1.
   Acyl carrier protein + ATP + Octanoate (n-C8:0) → AMP + Octanoyl-ACP (n-C8:0ACP) + Diphosphate  (cytosol)
   Genes: WP_091872205.1

56. Fatty-acyl-ACP hydrolase, EC 3.1.2.21
   H2O + Octanoyl-ACP (n-C8:0ACP) → Acyl carrier protein + H+ + Octanoate (n-C8:0)  (cytosol)
   Genes: WP_091867712.1

57. Enoyl-[acyl-carrier-protein] reductase (NADPH) (n-C16:1), EC 1.3.1.10
   H+ + NADPH + Trans-3-cis-9-palmitoleoyl-[acyl-carrier protein] → Cis-hexadec-9-enoyl-[acyl-carrier protein] (n-C16:1) + NADP+  (cytosol)
   Genes: WP_091867568.1

58. Fatty-acyl-ACP hydrolase, EC 3.1.2.14
   H2O + Cis-tetradec-7-enoyl-[acyl-carrier protein] (n-C14:1) → Acyl carrier protein + H+ + Tetradecenoate (n-C14:1)  (cytosol)
   Genes: WP_091867712.1

59. Enoyl-[acyl-carrier-protein] reductase (NADPH) (n-C16:0), EC 1.3.1.10
   H+ + NADPH + Trans-Hexadec-2-enoyl-[acyl-carrier protein] → NADP+ + Palmitoyl-ACP (n-C16:0ACP)  (cytosol)
   Genes: WP_091867568.1

60. Enoyl-[acyl-carrier-protein] reductase (NADPH) (n-C14:0), EC 2.3.1.86
   H+ + NADPH + Trans-Tetradec-2-enoyl-[acyl-carrier protein] → Myristoyl-ACP (n-C14:0ACP) + NADP+  (cytosol)
   Genes: WP_091867568.1

61. Enoyl-[acyl-carrier-protein] reductase (NADPH) (n-C12:0), EC 2.3.1.86
   H+ + NADPH + Trans-Dodec-2-enoyl-[acyl-carrier protein] → Dodecanoyl-ACP (n-C12:0ACP) + NADP+  (cytosol)
   Genes: WP_091867568.1

62. Enoyl-[acyl-carrier-protein] reductase (NADPH) (n-C10:0), EC 2.3.1.86
   H+ + NADPH + Trans-Dec-2-enoyl-[acyl-carrier protein] → Decanoyl-ACP (n-C10:0ACP) + NADP+  (cytosol)
   Genes: WP_091867568.1

63. Trans-2-decenoyl-ACP isomerase
   Trans-Dec-2-enoyl-[acyl-carrier protein] ⇌ Cis-dec-3-enoyl-[acyl-carrier protein] (n-C10:1)  (cytosol)

64. 3-oxoacyl-[acyl-carrier-protein] synthase (n-C12:1), EC 2.3.1.41
   Cis-dec-3-enoyl-[acyl-carrier protein] (n-C10:1) + H+ + Malonyl-[acyl-carrier protein] → 3-oxo-cis-dodec-5-enoyl-[acyl-carrier protein] + Acyl carrier protein + CO2  (cytosol)
   Genes: WP_091864883.1 or WP_091864909.1 or WP_091872674.1 or WP_091872711.1

65. 3-oxoacyl-[acyl-carrier-protein] reductase (n-C12:1), EC 1.1.1.100
   3-oxo-cis-dodec-5-enoyl-[acyl-carrier protein] + H+ + NADPH → (R)-3-hydroxy-cis-dodec-5-enoyl-[acyl-carrier protein] + NADP+  (cytosol)
   Genes: WP_091864587.1 or WP_091865194.1 or WP_091865426.1 or WP_091865582.1 or WP_091867784.1 or WP_091870215.1 or WP_091870707.1

66. 3-hydroxyacyl-[acyl-carrier-protein] dehydratase (n-C12:1), EC 4.2.1.61
   (R)-3-hydroxy-cis-dodec-5-enoyl-[acyl-carrier protein] → H2O + Trans-3-cis-5-dodecenoyl-[acyl-carrier protein]  (cytosol)
   Genes: WP_091867885.1

67. Enoyl-[acyl-carrier-protein] reductase (NADH) (n-C12:1), EC 1.3.1.9
   H+ + NADH + Trans-3-cis-5-dodecenoyl-[acyl-carrier protein] → Cis-dodec-5-enoyl-[acyl-carrier protein] (n-C12:1) + NAD+  (cytosol)
   Genes: WP_091867568.1 or WP_091868715.1

68. 3-oxoacyl-[acyl-carrier-protein] synthase (n-C14:1), EC 2.3.1.41
   Cis-dodec-5-enoyl-[acyl-carrier protein] (n-C12:1) + H+ + Malonyl-[acyl-carrier protein] → 3-oxo-cis-myristol-7-eoyl-[acyl-carrier protein] + Acyl carrier protein + CO2  (cytosol)
   Genes: WP_091864883.1 or WP_091864909.1 or WP_091872674.1 or WP_091872711.1

69. 3-oxoacyl-[acyl-carrier-protein] reductase (n-C14:1), EC 1.1.1.100
   3-oxo-cis-myristol-7-eoyl-[acyl-carrier protein] + H+ + NADPH → (R)-3-hydroxy-cis-myristol-7-eoyl-[acyl-carrier protein] + NADP+  (cytosol)
   Genes: WP_091864587.1 or WP_091865194.1 or WP_091865426.1 or WP_091865582.1 or WP_091867784.1 or WP_091870215.1 or WP_091870707.1

70. 3-hydroxyacyl-[acyl-carrier-protein] dehydratase (n-C14:1), EC 4.2.1.61
   (R)-3-hydroxy-cis-myristol-7-eoyl-[acyl-carrier protein] → H2O + Trans-3-cis-7-myristoleoyl-[acyl-carrier protein]  (cytosol)
   Genes: WP_091867885.1

71. Enoyl-[acyl-carrier-protein] reductase (NADH) (n-C14:1), EC 1.3.1.9
   H+ + NADH + Trans-3-cis-7-myristoleoyl-[acyl-carrier protein] → NAD+ + Cis-tetradec-7-enoyl-[acyl-carrier protein] (n-C14:1)  (cytosol)
   Genes: WP_091867568.1 or WP_091868715.1

72. Enoyl-[acyl-carrier-protein] reductase (NADPH) (n-C14:1), EC 1.3.1.10
   H+ + NADPH + Trans-3-cis-7-myristoleoyl-[acyl-carrier protein] → NADP+ + Cis-tetradec-7-enoyl-[acyl-carrier protein] (n-C14:1)  (cytosol)
   Genes: WP_091867568.1

73. Enoyl-[acyl-carrier-protein] reductase (NADPH) (n-C12:1), EC 1.3.1.10
   H+ + NADPH + Trans-3-cis-5-dodecenoyl-[acyl-carrier protein] → Cis-dodec-5-enoyl-[acyl-carrier protein] (n-C12:1) + NADP+  (cytosol)
   Genes: WP_091867568.1

74. Enoyl-[acyl-carrier-protein] reductase (NADPH) (n-C8:0), EC 2.3.1.86
   H+ + NADPH + Trans-Oct-2-enoyl-[acyl-carrier protein] → NADP+ + Octanoyl-ACP (n-C8:0ACP)  (cytosol)
   Genes: WP_091867568.1

75. Enoyl-[acyl-carrier-protein] reductase (NADPH) (n-C6:0), EC 2.3.1.86
   H+ + NADPH + Trans-Hex-2-enoyl-[acyl-carrier protein] → Hexanoyl-ACP (n-C6:0ACP) + NADP+  (cytosol)
   Genes: WP_091867568.1

76. Enoyl-[acyl-carrier-protein] reductase (NADPH) (n-C4:0), EC 2.3.1.86
   But-2-enoyl-[acyl-carrier protein] + H+ + NADPH → Butyryl-ACP (n-C4:0ACP) + NADP+  (cytosol)
   Genes: WP_091867568.1

77. D-alanine-D-alanine ligase (reversible), EC 6.3.2.4
   2 D-Alanine + ATP ⇌ ADP + D-Alanyl-D-alanine + H+ + Phosphate  (cytosol)
   Genes: WP_091871536.1

78. UDP-N-acetylmuramoyl-L-alanyl-D-glutamyl-meso-2,6-diaminopimeloyl-D-alanyl-D-alanine synthetase, EC 6.3.2.10
   D-Alanyl-D-alanine + ATP + UDP-N-acetylmuramoyl-L-alanyl-D-gamma-glutamyl-meso-2,6-diaminopimelate → ADP + H+ + Phosphate + UDP-N-acetylmuramoyl-L-alanyl-D-glutamyl-meso-2,6-diaminopimeloyl-D-alanyl-D-alanine  (cytosol)
   Genes: WP_091872181.1

79. Phospho-N-acetylmuramoyl-pentapeptide-transferase (meso-2,6-diaminopimelate), EC 2.7.8.13
   Undecaprenyl phosphate + UDP-N-acetylmuramoyl-L-alanyl-D-glutamyl-meso-2,6-diaminopimeloyl-D-alanyl-D-alanine → Undecaprenyl-diphospho-N-acetylmuramoyl-L-alanyl-D-glutamyl-meso-2,6-diaminopimeloyl-D-alanyl-D-alanine + UMP  (cytosol)
   Genes: WP_091871819.1

80. UDP-N-acetylglucosamine-N-acetylmuramyl-(pentapeptide)pyrophosphoryl-undecaprenol N-acetylglucosamine transferase, EC 2.4.1.227
   UDP-N-acetyl-D-glucosamine + Undecaprenyl-diphospho-N-acetylmuramoyl-L-alanyl-D-glutamyl-meso-2,6-diaminopimeloyl-D-alanyl-D-alanine → H+ + Undecaprenyl-diphospho-N-acetylmuramoyl-(N-acetylglucosamine)-L-ala-D-glu-meso-2,6-diaminopimeloyl-D-ala-D-ala + UDP  (cytosol)
   Genes: WP_091871816.1

81. Fatty-acid-CoA ligase (decanoate transport via vectoral Co-A coupling)
   ATP [cytosol] + CoA [cytosol] + Decanoate (n-C10:0) [periplasm] + H+ [periplasm] → AMP [cytosol] + Decanoyl-CoA (n-C10:0CoA) [cytosol] + H+ [cytosol] + Diphosphate [cytosol]
   Genes: WP_091869547.1

82. Fatty-acid-CoA ligase (dodecanoate transport via vectoral Co-A coupling)
   ATP [cytosol] + CoA [cytosol] + Dodecanoate (n-C12:0) [periplasm] + H+ [periplasm] → AMP [cytosol] + Dodecanoyl-CoA (n-C12:0CoA) [cytosol] + H+ [cytosol] + Diphosphate [cytosol]
   Genes: WP_091869547.1

83. Fatty-acid-CoA ligase (tetradecanoate transport via vectoral Co-A coupling)
   ATP [cytosol] + CoA [cytosol] + H+ [periplasm] + Tetradecanoate (n-C14:0) [periplasm] → AMP [cytosol] + H+ [cytosol] + Diphosphate [cytosol] + Tetradecanoyl-CoA (n-C14:0CoA) [cytosol]
   Genes: WP_091869547.1

84. Fatty-acid-CoA thioesterase (tetradecanoate), EC 3.1.2.2
   H2O + Tetradecanoyl-CoA (n-C14:0CoA) → CoA + H+ + Tetradecanoate (n-C14:0)  (cytosol)
   Genes: WP_091865269.1

85. Fatty-acid-CoA ligase (tetradecenoate transport via vectoral Co-A coupling)
   ATP [cytosol] + CoA [cytosol] + H+ [periplasm] + Tetradecenoate (n-C14:1) [periplasm] → AMP [cytosol] + H+ [cytosol] + Diphosphate [cytosol] + Tetradecenoyl-CoA (n-C14:1CoA) [cytosol]
   Genes: WP_091869547.1

86. Fatty-acid-CoA ligase (hexadecanoate transport via vectoral Co-A coupling)
   ATP [cytosol] + CoA [cytosol] + H+ [periplasm] + Hexadecanoate (n-C16:0) [periplasm] → AMP [cytosol] + H+ [cytosol] + Palmitoyl-CoA (n-C16:0CoA) [cytosol] + Diphosphate [cytosol]
   Genes: WP_091869547.1

87. Fatty-acid-CoA thioesterase (hexadecanoate), EC 3.1.2.22
   H2O + Palmitoyl-CoA (n-C16:0CoA) → CoA + H+ + Hexadecanoate (n-C16:0)  (cytosol)
   Genes: WP_091865269.1

88. Fatty-acid-CoA ligase (hexadecenoate transport via vectoral Co-A coupling)
   ATP [cytosol] + CoA [cytosol] + H+ [periplasm] + Hexadecenoate (n-C16:1) [periplasm] → AMP [cytosol] + H+ [cytosol] + Hexadecenoyl-CoA (n-C16:1CoA) [cytosol] + Diphosphate [cytosol]
   Genes: WP_091869547.1

89. Fatty-acid-CoA thioesterase (hexadecenoate)
   H2O + Hexadecenoyl-CoA (n-C16:1CoA) → CoA + H+ + Hexadecenoate (n-C16:1)  (cytosol)
   Genes: WP_091865269.1

90. Fatty-acid-CoA ligase (octadecanoate transport via vectoral Co-A coupling)
   ATP [cytosol] + CoA [cytosol] + H+ [periplasm] + Octadecanoate (n-C18:0) [periplasm] → AMP [cytosol] + H+ [cytosol] + Diphosphate [cytosol] + Stearoyl-CoA (n-C18:0CoA) [cytosol]
   Genes: WP_091869547.1

91. Fatty-acid-CoA ligase (octadecenoate transport via vectoral Co-A coupling)
   ATP [cytosol] + CoA [cytosol] + H+ [periplasm] + Octadecenoate (n-C18:1) [periplasm] → AMP [cytosol] + H+ [cytosol] + Octadecenoyl-CoA (n-C18:1CoA) [cytosol] + Diphosphate [cytosol]
   Genes: WP_091869547.1

92. Fatty-acid-CoA ligase (hexanoate transport via vectoral Co-A coupling)
   ATP [cytosol] + CoA [cytosol] + H+ [periplasm] + Hexanoate (n-C6:0) [periplasm] → AMP [cytosol] + H+ [cytosol] + Hexanoyl-CoA (n-C6:0CoA) [cytosol] + Diphosphate [cytosol]
   Genes: WP_091869547.1

93. Fatty-acid-CoA ligase (octanoate transport via vectoral Co-A coupling)
   ATP [cytosol] + CoA [cytosol] + H+ [periplasm] + Octanoate (n-C8:0) [periplasm] → AMP [cytosol] + H+ [cytosol] + Octanoyl-CoA (n-C8:0CoA) [cytosol] + Diphosphate [cytosol]
   Genes: WP_091869547.1

94. Glucosamine-1-phosphate N-acetyltransferase, EC 2.3.1.157
   Acetyl-CoA + D-Glucosamine 1-phosphate → N-Acetyl-D-glucosamine 1-phosphate + CoA + H+  (cytosol)
   Genes: WP_091866188.1 or WP_091869523.1

95. UDP-N-acetylglucosamine diphosphorylase, EC 2.7.7.23
   N-Acetyl-D-glucosamine 1-phosphate + H+ + UTP → Diphosphate + UDP-N-acetyl-D-glucosamine  (cytosol)
   Genes: WP_091866188.1 or WP_091869523.1

96. UDP-N-acetylglucosamine:undecaprenylphosphate N-acetylglucosamine -1-phosphate transferase
   UDP-N-acetyl-D-glucosamine + Undecaprenyl phosphate → UMP + Undecaprenyl diphospho N-acetyl-glucosamine  (cytosol)
   Genes: WP_091865320.1

97. UDP-N-acetylglucosamine 1-carboxyvinyltransferase, EC 2.5.1.7
   Phosphoenolpyruvate + UDP-N-acetyl-D-glucosamine → Phosphate + UDP-N-acetyl-3-O-(1-carboxyvinyl)-D-glucosamine  (cytosol)
   Genes: WP_091870049.1

98. UDP-N-acetylenolpyruvoylglucosamine reductase, EC 1.3.1.98
   H+ + NADPH + UDP-N-acetyl-3-O-(1-carboxyvinyl)-D-glucosamine → NADP+ + UDP-N-acetylmuramate  (cytosol)
   Genes: WP_091871633.1

99. UDP-N-acetylmuramoyl-L-alanine synthetase, EC 6.3.2.8
   L-Alanine + ATP + UDP-N-acetylmuramate → ADP + H+ + Phosphate + UDP-N-acetylmuramoyl-L-alanine  (cytosol)
   Genes: WP_091866965.1 or WP_091871815.1

100. UDP-N-acetylmuramoyl-L-alanyl-D-glutamate synthetase, EC 6.3.2.9
   ATP + D-Glutamate + UDP-N-acetylmuramoyl-L-alanine → ADP + H+ + Phosphate + UDP-N-acetylmuramoyl-L-alanyl-D-glutamate  (cytosol)
   Genes: WP_091871818.1

101. UDP-N-acetylmuramoyl-L-alanyl-D-glutamyl-meso-2,6-diaminopimelate synthetase, EC 6.3.2.13
   Meso-2,6-Diaminoheptanedioate + ATP + UDP-N-acetylmuramoyl-L-alanyl-D-glutamate → ADP + H+ + Phosphate + UDP-N-acetylmuramoyl-L-alanyl-D-gamma-glutamyl-meso-2,6-diaminopimelate  (cytosol)
   Genes: WP_091871820.1

102. Glucose-1-phosphate thymidylyltransferase, EC 2.7.7.24
   DTTP + D-Glucose 1-phosphate + H+ → DTDPglucose + Diphosphate  (cytosol)
   Genes: WP_091865348.1

103. DTDPglucose 4,6-dehydratase, EC 4.2.1.46
   DTDPglucose → DTDP-4-dehydro-6-deoxy-D-glucose + H2O  (cytosol)
   Genes: WP_091865350.1

104. DTDP-4-dehydrorhamnose 3,5-epimerase, EC 5.1.3.13
   DTDP-4-dehydro-6-deoxy-D-glucose → DTDP-4-dehydro-6-deoxy-L-mannose  (cytosol)
   Genes: WP_091865346.1

105. DTDP-4-dehydrorhamnose reductase, EC 1.1.1.133
   DTDP-4-dehydro-6-deoxy-L-mannose + H+ + NADPH → DTDP-L-rhamnose + NADP+  (cytosol)
   Genes: WP_091865344.1

106. UTP-glucose-1-phosphate uridylyltransferase (irreversible), EC 2.7.7.9
   D-Glucose 1-phosphate + H+ + UTP → Diphosphate + UDPglucose  (cytosol)
   Genes: WP_091866378.1

107. UDPglucose 6-dehydrogenase, EC 1.1.1.22
   H2O + 2 NAD+ + UDPglucose → 3 H+ + 2 NADH + UDP-D-glucuronate  (cytosol)
   Genes: WP_091870530.1

108. Glutamine-fructose-6-phosphate transaminase, EC 2.6.1.16
   D-Fructose 6-phosphate + L-Glutamine → D-Glucosamine 6-phosphate + L-Glutamate  (cytosol)
   Genes: WP_091864811.1 or WP_091873350.1

109. Phosphoglucosamine mutase, EC 5.4.2.10
   D-Glucosamine 1-phosphate ⇌ D-Glucosamine 6-phosphate  (cytosol)

110. Glutamate racemase, EC 5.1.1.3
   D-Glutamate ⇌ L-Glutamate  (cytosol)
   Genes: WP_091872129.1

111. Undecaprenyl-diphosphatase
   H2O + Undecaprenyl diphosphate → H+ + Phosphate + Undecaprenyl phosphate  (cytosol)
   Genes: WP_091865802.1

112. Undecaprenyl phosphate 4-amino-4-deoxy L-arabinose synthase
   Undecaprenyl phosphate + Uridine 5''-diphospho-{beta}-4-deoxy-4-amino-L-arabinose → Undecaprenyl phosphate-4-amino-4-deoxy-L-arabinose + UDP  (cytosol)
   Genes: WP_091874285.1

113. Undecaprenyl-diphosphatase (periplasm)
   H2O + Undecaprenyl diphosphate → H+ + Phosphate + Undecaprenyl phosphate  (extracellular space)
   Genes: WP_091865802.1

114. Undecaprenyl-diphosphatase (periplasm)
   H2O + Undecaprenyl diphosphate → H+ + Phosphate + Undecaprenyl phosphate  (periplasm)
   Genes: WP_091865802.1

115. UDPgalactopyranose mutase, EC 5.4.99.9
   UDPgalactose → UDP-D-galacto-1,4-furanose  (cytosol)

116. GDP-mannose phyrophosphatase, EC 3.6.1.21
   GDP-D-mannose + H2O → GMP + 2 H+ + D-Mannose 1-phosphate  (cytosol)
   Genes: WP_091874321.1

117. Mannose-1-phosphate guanylyltransferase (GDP), EC 2.7.7.22
   GDP + H+ + D-Mannose 1-phosphate → GDP-D-mannose + Phosphate  (cytosol)
   Genes: WP_091872322.1

Subsystem: Cell Envelope Biosynthesis